Clusters of the STRING functional association network
Organism: Sus scrofa

Mostly uncharacterized, incl. HELP motif, and Polypeptide N-acetylgalactosaminyltransferase activity: KIAA1755, GALNT18, EPB41L4A, SLC6A7, ITM2C, OSBPL6, EML6, SKAP2, TTLL5, TNRC18, SLC35A5, SPATA6L, DNPEP, ANKRD50, GLIPR1, AGBL5, EVA1A, ZMYM5, GALNT13, MAP3K20, RAB3C, EML5
Mixed, incl. HELP motif, and SPATA6 family: KIAA1755, EPB41L4A, SLC6A7, ITM2C, EML6, SKAP2, TTLL5, SLC35A5, SPATA6L, ANKRD50, MAP3K20, RAB3C, EML5
Mixed, incl. SPATA6 family, and Proline:sodium symporter activity: KIAA1755, EPB41L4A, SLC6A7, ITM2C, EML6, TTLL5, SLC35A5, SPATA6L
Mixed, incl. Positive regulation of mitotic DNA damage checkpoint, and Rab3: SKAP2, ANKRD50, MAP3K20, RAB3C, EML5
Mixed, incl. Cytosolic carboxypeptidase, N-terminal, and EVA1 domain: GLIPR1, AGBL5, EVA1A, ZMYM5, GALNT13
Reuptake of GABA, and Sodium:neurotransmitter symporter: SLC6A13, SLC6A11, LOC110261361, LOC110261362, A0A5G2R7F4_PIG
Mixed, incl. Nucleotide-sugar transmembrane transport, and EamA-like transporter family: SLC35E3, SPATA7, C6H1orf141, SLC35A3, FNBP1L, SLC35E1, SLC35F2, SLC35B4, ADAM19, SLC35C1, SLC35G1, ITM2A, SLC35C2, N4BP2L1, AMPD2, BTBD3, SLC12A7, SLC35D2, SLC35D1, BCAR3, RAB14, SLC35B3, PEPD, CHID1, TMEM144
Mixed, incl. Nucleotide-sugar transmembrane transport, and EamA-like transporter family: SLC35E3, C6H1orf141, SLC35A3, SLC35E1, SLC35B4, SLC35C1, SLC35G1, ITM2A, SLC35C2, N4BP2L1, AMPD2, BTBD3, SLC35D2, SLC35D1, RAB14, SLC35B3, CHID1, TMEM144
Mixed, incl. Triose-phosphate Transporter family, and EamA-like transporter family: SLC35E3, C6H1orf141, SLC35E1, SLC35C1, SLC35G1, SLC35C2, N4BP2L1, BTBD3, SLC35D1, SLC35B3, TMEM144
Triose-phosphate Transporter family, and EamA domain: SLC35E3, SLC35E1, SLC35C1, SLC35G1, SLC35C2, SLC35D1
Mixed, incl. UDP-N-acetylglucosamine transmembrane transport, and AMP deaminase: SLC35A3, SLC35B4, ITM2A, AMPD2, SLC35D2, RAB14, CHID1
Mixed, incl. Aminopeptidase P, N-terminal, and CRT-like, chloroquine-resistance transporter-like: SPATA7, FNBP1L, SLC35F2, ADAM19, SLC12A7, BCAR3, PEPD
Mixed, incl. Amino acid transport across the plasma membrane, and Sugar transport: SLC38A2, SLC1A5, SLC1A7, SLC22A16, SLC28A2, SLC1A1, SLC25A24, SLC3A1, LOC100523732, SLC7A1, SLC15A1, STC1, SLC5A1, SLC7A4, SLC1A2, SLC1A6, SLC1A4, SLC3A2, SLC16A2, SLC7A8, SLC16A10, SLC25A16, CLTRN, SLC1A3, MFSD4B, SLCO4A1, SLC43A2, SLC2A5, SLC5A11, SLC15A2, SLC52A3, SLC38A11, SLC7A7, SLC16A6, SLC38A5, PRPSAP2, SLC7A2, SLC2A12, SLC7A9, SLC2A2, SLC6A19, SLC35A4, SLCO1C1, SLC38A3, SLC7A5
Neutral amino acid transmembrane transporter activity, and Hexose transmembrane transporter activity: SLC38A2, SLC1A5, SLC1A7, SLC1A1, SLC25A24, SLC3A1, LOC100523732, SLC7A1, SLC15A1, STC1, SLC5A1, SLC1A2, SLC1A6, SLC1A4, SLC3A2, SLC7A8, CLTRN, SLC1A3, MFSD4B, SLC43A2, SLC2A5, SLC5A11, SLC7A7, SLC38A5, PRPSAP2, SLC7A2, SLC2A12, SLC7A9, SLC2A2, SLC6A19, SLC38A3, SLC7A5
Neutral amino acid transmembrane transporter activity, and Galactose transmembrane transport: SLC38A2, SLC1A5, SLC1A7, SLC1A1, SLC3A1, LOC100523732, SLC7A1, SLC15A1, SLC5A1, SLC1A2, SLC1A6, SLC3A2, SLC7A8, CLTRN, SLC1A3, MFSD4B, SLC7A7, SLC38A5, PRPSAP2, SLC7A2, SLC7A9, SLC2A2, SLC6A19, SLC38A3, SLC7A5
Sodium:dicarboxylate symporter, and Amino acid transport across the plasma membrane: SLC38A2, SLC1A5, SLC1A7, SLC1A1, SLC3A1, LOC100523732, SLC7A1, SLC1A2, SLC1A6, SLC3A2, SLC7A8, CLTRN, SLC1A3, SLC7A7, SLC7A2, SLC7A9, SLC6A19, SLC7A5
Sodium:dicarboxylate symporter, and Leucine import across plasma membrane: SLC38A2, SLC1A5, SLC1A7, SLC1A1, SLC7A1, SLC1A2, SLC1A6, SLC3A2, SLC7A8, SLC1A3, SLC7A7, SLC7A2, SLC7A5
Phenylalanine transport, and Cationic amino acid transport permease: SLC1A5, SLC7A1, SLC3A2, SLC7A7, SLC7A5
Glutamate:sodium symporter activity, and Amino-acid transport: SLC38A2, SLC1A7, SLC1A2, SLC1A3, SLC7A2
Galactose transmembrane transport, and Oligopeptide transporter: SLC15A1, SLC5A1, MFSD4B, PRPSAP2, SLC2A2
Mixed, incl. Stanniocalcin, and Intestinal hexose absorption: STC1, SLC1A4, SLC43A2, SLC2A5, SLC5A11
Mixed, incl. Amine transmembrane transporter activity, and Graves disease carrier protein: SLC22A16, SLC7A4, SLC25A16, SLC38A11, SLC35A4
Mixed, incl. Organic cation transmembrane transporter activity, and Organic anion transport: SLC2A7, SLC44A5, SLC22A3, SLC22A2, TESC, SLC25A45, SLCO4C1, C11orf65, SLC35F5, SLC16A13, SLC47A2, SLC10A2, SLC22A7, CPA6, SLC44A1, SLC28A1, SLC22A8, SLC22A1, SLC22A4, SLC46A3, SLC43A1, SLC12A6, TRABD2B, SLC5A9, SLC19A2, SLC25A32, SLC44A2, SLC10A7, SLC44A4
Mixed, incl. Organic cation transport protein/SVOP, and Plasma-membrane choline transporter: SLC2A7, SLC44A5, SLC22A3, SLC22A2, TESC, SLCO4C1, SLC22A7, SLC44A1, SLC28A1, SLC22A8, SLC22A1, SLC22A4, SLC46A3, SLC43A1, SLC25A32, SLC44A2, SLC44A4
Plasma-membrane choline transporter, and Organic cation transport protein/SVOP: SLC2A7, SLC44A5, SLC22A3, SLC22A2, SLC44A1, SLC22A1, SLC22A4, SLC46A3, SLC25A32, SLC44A2, SLC44A4
Complex I biogenesis: NDUFAF4, NDUFAF1, NDUFAF3, ECSIT, TMEM126B, FOXRED1, ACAD9, NUBPL, TMEM186, TIMMDC1, NDUFAF7, NDUFAF5, NDUFAF6
Quaternary ammonium group transmembrane transporter activity, and Choline transmembrane transporter activity: SLC22A3, SLC22A2, SLC44A1, SLC22A1, SLC22A4, SLC44A4
Complex I biogenesis: NDUFAF4, NDUFAF1, NDUFAF3, ECSIT, TMEM126B, ACAD9, TIMMDC1
Sodium Bile acid symporter family, and Reduced folate carrier: SLC35F5, SLC10A2, SLC12A6, SLC19A2, SLC10A7
Mixed, incl. Sodium/hydrogen exchanger family, and Ezrin/radixin/moesin: SLC9A1, EZR, SLC27A3, SLC9A8, SLC9A2, SLC9A4, SLC9B1, SLC25A26, SLC29A2, SLC6A14, RIN2, RDX, EGFL7, C5orf24, CFTR, SLC9A3, SLC26A9, MSN, CHP2, SLC9A7, NDUFAF8, SLC4A4, ANO1, SLC26A6, SLC9B2, ZNF821, SLC9A3R2, ADGRG2, SLC9A3R1, SLC9A6, ARGLU1
Mixed, incl. Sodium/hydrogen exchanger family, and Ezrin/radixin/moesin: SLC9A1, EZR, SLC27A3, SLC9A8, SLC9A4, SLC9B1, SLC25A26, SLC29A2, SLC6A14, RDX, C5orf24, CFTR, SLC9A3, SLC26A9, MSN, CHP2, SLC9A7, SLC4A4, ANO1, SLC26A6, SLC9B2, SLC9A3R2, ADGRG2, SLC9A3R1, SLC9A6
Mixed, incl. Ezrin/radixin/moesin, and EBP50, C-terminal: SLC9A1, EZR, SLC9A4, RDX, CFTR, SLC9A3, MSN, CHP2, SLC4A4, SLC26A6, SLC9A3R2, SLC9A3R1
Ezrin/radixin/moesin, and EBP50, C-terminal: EZR, RDX, SLC9A3, MSN, SLC9A3R2, SLC9A3R1
Sodium/hydrogen exchanger 6/7/9, and Adenine transport: SLC27A3, SLC29A2, SLC9A7, SLC9B2, SLC9A6
Mixed, incl. Sodium/hydrogen exchanger 2/4, and Regulation of endothelial cell-matrix adhesion via fibronectin: SLC9A2, RIN2, EGFL7, NDUFAF8, ZNF821, ARGLU1
Mixed, incl. Sodium/sulphate symporter, conserved site, and Histidine phosphatase superfamily (branch 1): AWN, SLC35F1, ATP8B3, SLC4A9, MMP27, BPIFC, WFIKKN1, ADGRB2, SLC13A1, UBASH3B
Mixed, incl. Histidine phosphatase superfamily (branch 1), and Lipid binding protein BPI/LBP: AWN, BPIFC, WFIKKN1, ADGRB2, UBASH3B
Mixed, incl. Sodium/sulphate symporter, conserved site, and CRT-like, chloroquine-resistance transporter-like: SLC35F1, ATP8B3, SLC4A9, MMP27, SLC13A1
Mixed, incl. Phosphate ion transport, and Chloride channel regulator activity: CLCNKA, UMOD, SLC34A2, KLHL2, FAM43A, KCNJ1, FLVCR1, FAM117A, SLC20A2, LOC110255214, SYCE1L, PDZK1, TMEM52B, BSPRY, BSND, CNTNAP4, CCDC160, WNK3, SLC17A3, SLC35B1, LOC110261265, SLC2A9, ZNF184, SLC17A1, SLC34A1, WNK1, XPR1, CNTD1, SLC37A2, SLC34A3, KLHL3, SLC12A1, SLC12A3, SLC20A1, POM121L2, GAN, VAT1L, C9orf24, MYORG, A0A5G2QXZ6_PIG, SLC17A4, A0A5G2R9V5_PIG, SLC5A2, SLC37A3
Mixed, incl. Phosphate ion transport, and Sialic acid transport: SLC34A2, FAM43A, FLVCR1, SLC20A2, SYCE1L, PDZK1, CNTNAP4, CCDC160, SLC17A3, LOC110261265, SLC2A9, ZNF184, SLC17A1, SLC34A1, XPR1, SLC37A2, SLC34A3, SLC20A1, POM121L2, GAN, VAT1L, C9orf24, MYORG, SLC17A4, A0A5G2R9V5_PIG
